Lysine biosynthesis in Candidatus Ochrobactrum gambitense

Genome GCA_023650615.1 (Alphaproteobacteria); 10 of 12 orthologous groups present.

- MetL1, Aspartate kinase (COG0527; EC 2.7.2.4): NBV76_10890 (URQ75018.1, 424 aa)
  L-aspartate + ATP = 4-phospho-L-aspartate + ADP
- DapA, 4-hydroxy-tetrahydrodipicolinate synthase (COG0329; EC 4.3.3.7): NBV76_06100 (URQ76325.1, 293 aa)
  L-aspartate 4-semialdehyde + pyruvate = (2S,4S)-4-hydroxy-2,3,4,5-tetrahydrodipicolinate + H2O + H(+)
- DapB, 4-hydroxy-tetrahydrodipicolinate reductase (COG0289; EC 1.17.1.8): NBV76_00315 (URQ75268.1, 279 aa)
  (1) (S)-2,3,4,5-tetrahydrodipicolinate + NAD(+) + H2O = (2S,4S)-4-hydroxy-2,3,4,5-tetrahydrodipicolinate + NADH + H(+). (2) (S)-2,3,4,5-tetrahydrodipicolinate + NADP(+) + H2O = (2S,4S)-4-hydroxy-2,3,4,5-tetrahydrodipicolinate + NADPH + H(+)
- DapD, Tetrahydrodipicolinate N-succinyltransferase (COG2171; EC 2.3.1.117): NBV76_00430 (URQ75290.1, 284 aa)
  (S)-2,3,4,5-tetrahydrodipicolinate + succinyl-CoA + H2O = (S)-2-succinylamino-6-oxoheptanedioate + CoA
- AbgB, N-acetyldiaminopimelate deacetylase (COG1473; EC 3.5.1.47): NBV76_00070 (URQ75222.1, 399 aa), NBV76_10205 (URQ74892.1, 387 aa), NBV76_10790 (URQ74999.1, 407 aa)
  N-acetyl-(2S,6S)-2,6-diaminopimelate + H2O = (2S,6S)-2,6-diaminopimelate + acetate
- DapF, Diaminopimelate epimerase (COG0253; EC 5.1.1.7): NBV76_10330 (URQ74910.1, 304 aa)
  (2S,6S)-2,6-diaminopimelate = meso-2,6-diaminopimelate
- LysA, Diaminopimelate decarboxylase (COG0019; EC 4.1.1.20): NBV76_07620 (URQ74409.1, 365 aa), NBV76_10690 (URQ74979.1, 421 aa)
  meso-2,6-diaminopimelate + H(+) = L-lysine + CO2
- ARO8, 2-aminoadipate aminotransferase (COG1167; EC 2.6.1.39): NBV76_02195 (URQ75615.1, 410 aa), NBV76_04815 (URQ76088.1, 468 aa), NBV76_10540 (URQ74950.1, 493 aa)
  L-2-aminoadipate + 2-oxoglutarate = 2-oxoadipate + L-glutamate
- LysX, LysW-2-aminoadipate ligase (COG0189; EC 6.3.2.43): NBV76_09640 (URQ74786.1, 486 aa), NBV76_09675 (URQ74793.1, 312 aa)
  [amino-group carrier protein]-C-terminal-L-glutamate + L-2-aminoadipate + ATP = [amino-group carrier protein]-C-terminal-N-(1,4-dicarboxybutan-1-yl)-L-glutamine + ADP + phosphate + H(+)
- Saccharopine reductase, EC 1.5.1.10 (COG1748): NBV76_07615 (URQ74408.1, 413 aa)
Not found in this genome: Asd (COG0136), Lys2b (COG3320)
